Organism: Panicum hallii
Source: MapMan bin assignment (PLAZA 5.0)

Genes assigned to this bin (1):
- Pahal.5G085600

MapMan bin: Protein homeostasis > ubiquitin-proteasome system > ubiquitin-fold protein deconjugation > SUMO deconjugation > protease (SPF)
Identifier: 19.2.3.2.2
Parent bin: Protein homeostasis > ubiquitin-proteasome system > ubiquitin-fold protein deconjugation > SUMO deconjugation
